Menaquinone biosynthesis in Mucinivorans hirudinis

Class: Quinol/quinone metabolism. Proteins placed by automatic annotation (unreviewed entries).

Sub-pathway: menaquinol from 1,4-dihydroxy-2-naphthoate
Step 2 of 2: demethylmenaquinone methyltransferase (EC 2.1.1.163). Genes: menG (BN938_1029, A0A060R7F5)
  a 2-demethylmenaquinol + S-adenosyl-L-methionine = a menaquinol + S-adenosyl-L-homocysteine + H(+) [RHEA:42640]

Not placed at a step:
Member: chorismate dehydratase (EC 4.2.1.151). Genes: mqnA (BN938_2323, A0A060R9W1)
  chorismate = 3-[(1-carboxyvinyl)-oxy]benzoate + H2O [RHEA:40051]
Other members. Genes: BN938_1528 (A0A060R882)
